Base excision repair - Rhodoferax koreensis
KEGG pathway rhy03410
Organism: Rhodoferax koreensis (Prokaryotes > Bacteria > Betaproteobacteria > Rhodoferax)
The steps and any description are KEGG's general ones. This genome's genes are matched to them by orthology.
Class: Genetic Information Processing > Replication and repair

[Genes]
RD110_01330: exodeoxyribonuclease III [K01142; EC 3.1.11.2]
RD110_07615: exodeoxyribonuclease III [K01142; EC 3.1.11.2]
RD110_14840: exodeoxyribonuclease III [K01142; EC 3.1.11.2]
RD110_14910: 3-methyladenine DNA glycosylase [K01246; EC 3.2.2.20]
RD110_12210: DNA-3-methyladenine glycosylase [K01247; EC 3.2.2.21]
ligA (RD110_13020): DNA ligase (NAD(+)) LigA [K01972; EC 6.5.1.2]
RD110_20030: DNA polymerase I [K02335; EC 2.7.7.7]
RD110_20815: A/G-specific adenine glycosylase [K03575; EC 3.2.2.31]
RD110_03765: uracil-DNA glycosylase [K03648; EC 3.2.2.27]
RD110_22260: 3-methyladenine DNA glycosylase [K03652; EC 3.2.2.21]
RD110_17740: single-stranded-DNA-specific exonuclease RecJ [K07462; EC 3.1.-.-]
RD110_20825: DNA-formamidopyrimidine glycosylase [K10563; EC 3.2.2.23, 4.2.99.18]
RD110_11320: endonuclease III [K10773; EC 3.2.2.-, 4.2.99.18]
RD110_02785: uracil-DNA glycosylase [K21929; EC 3.2.2.27]
RD110_25945: uracil-DNA glycosylase [K21929; EC 3.2.2.27]
